Organism: Davidia involucrata
Source: MapMan bin assignment (PLAZA 5.0)

Genes assigned to this bin (2):
- Dinv36012
- Dinv39355

MapMan bin: Phytohormone action > gibberellin > biosynthesis > ent-kaurenoic acid oxidase
Identifier: 11.6.1.4
Parent bin: Phytohormone action > gibberellin > biosynthesis
